Organism: Microlunatus phosphovorus NM-1, genome GCF_000270245.1 (Actinomycetota); 11 of 14 orthologous groups of one pathway present.

- GlnS, Glutamyl-tRNA synthetase (COG0008; EC 6.1.1.17): MLP_RS08550 (WP_013862654.1, 314 aa), MLP_RS08940 (WP_083843759.1, 512 aa)
  tRNA(Glu) + L-glutamate + ATP = L-glutamyl-tRNA(Glu) + AMP + diphosphate
- HemA, Glutamyl-tRNA reductase (COG0373; EC 1.2.1.70): MLP_RS23145 (WP_013865638.1, 426 aa)
  (S)-4-amino-5-oxopentanoate + tRNA(Glu) + NADP(+) = L-glutamyl-tRNA(Glu) + NADPH + H(+)
- HemL, Glutamate-1-semialdehyde aminotransferase (COG0001; EC 5.4.3.8): MLP_RS01245 (WP_013861167.1, 446 aa), MLP_RS23125 (WP_013865634.1, 477 aa)
  (S)-4-amino-5-oxopentanoate = 5-aminolevulinate
- HemB, Delta-aminolevulinic acid dehydratase (porphobilinogen synthase) (COG0113; EC 4.2.1.24): MLP_RS23130 (WP_269453407.1, 339 aa)
  2 5-aminolevulinate = porphobilinogen + 2 H2O + H(+)
- HemC, Porphobilinogen deaminase (COG0181; EC 2.5.1.61): MLP_RS23140 (WP_197536462.1, 346 aa)
  4 porphobilinogen + H2O = hydroxymethylbilane + 4 NH4(+)
- HemD, Uroporphyrinogen-III synthase (COG1587; EC 4.2.1.75): MLP_RS13985 (WP_013863776.1, 367 aa), MLP_RS17035 (WP_041792807.1, 378 aa), MLP_RS23135 (WP_231851380.1, 524 aa)
  hydroxymethylbilane = uroporphyrinogen III + H2O
- HemE, Uroporphyrinogen-III decarboxylase (COG0407; EC 4.1.1.37): MLP_RS11185 (WP_013863200.1, 351 aa)
  uroporphyrinogen III + 4 H(+) = coproporphyrinogen III + 4 CO2
- HemN, Coproporphyrinogen III oxidase, SAM-dependent (COG0635; EC 1.3.98.3): MLP_RS16605 (WP_013864313.1, 416 aa)
  coproporphyrinogen III + 2 S-adenosyl-L-methionine = protoporphyrinogen IX + 2 5'-deoxyadenosine + 2 L-methionine + 2 CO2
- FldA, Protoporphyrinogen IX dehydrogenase (menaquionone) (COG0716; EC 1.3.5.3): MLP_RS14265 (WP_083844025.1, 199 aa)
  protoporphyrinogen IX + 3 a quinone = protoporphyrin IX + 3 a quinol
- HemY, Protoporphyrinogen IX oxidase (COG1232; EC 1.3.3.4): MLP_RS04810 (WP_041791276.1, 462 aa), MLP_RS11190 (WP_013863201.1, 473 aa)
  protoporphyrinogen IX + 3 O2 = protoporphyrin IX + 3 H2O2
- HemH, Protoheme ferro-lyase (ferrochelatase) (COG0276; EC 4.99.1.1): MLP_RS10885 (WP_231851451.1, 356 aa)
Not found in this genome: HemF (COG0408), HemJ (COG1981), CysG2 (COG1648)

Pathway or system: Heme biosynthesis.
